FMN biosynthesis in Blastomonas natatoria

Class: Cofactor biosynthesis. Proteins placed by automatic annotation (unreviewed entries).

Sub-pathway: FMN from riboflavin (ATP route)
Step 1 of 1: riboflavin kinase (EC 2.7.1.26); FAD synthase (EC 2.7.7.2). Genes: C7451_11383 (A0A2V3UTW2)
  riboflavin + ATP = FMN + ADP + H(+) [RHEA:14357]
  FMN + ATP + H(+) = FAD + diphosphate [RHEA:17237]
